Molybdopterin biosynthesis in Mycobacterium florentinum

Class: Cofactor biosynthesis. Proteins placed by automatic annotation (unreviewed entries).

Member: molybdopterin molybdotransferase (EC 2.10.1.1). Genes: AWC05_24235 (A0A1X1U7H5), AWC05_09020 (A0A1X1UL37)
  adenylyl-molybdopterin + molybdate = Mo-molybdopterin + AMP + H(+) [RHEA:35047]
Member: GTP 3',8-cyclase (EC 4.1.99.22). Genes: moaA (AWC05_19560, A0A1X1U9X1)
  GTP + AH2 + S-adenosyl-L-methionine = (8S)-3',8-cyclo-7,8-dihydroguanosine 5'-triphosphate + 5'-deoxyadenosine + L-methionine + A + H(+) [RHEA:49576]
Member: cyclic pyranopterin monophosphate synthase (EC 4.6.1.17). Genes: AWC05_28255 (A0A1X1U3V0)
  (8S)-3',8-cyclo-7,8-dihydroguanosine 5'-triphosphate = cyclic pyranopterin phosphate + diphosphate [RHEA:49580]
Other members. Genes: AWC05_28260 (A0A1X1U3P5)
